Organism: Geobacillus subterraneus. Proteins placed by automatic annotation (unreviewed entries).

Sub-pathway: (S)-dihydroorotate from bicarbonate
Step 1 of 3: carbamoyl-phosphate synthase (glutamine-hydrolyzing) (EC 6.3.5.5); glutaminase (EC 3.5.1.2). Genes: carA (GsuE55_19360, A0A679FMB0), pyrAA (GsuE55_15940, A0A679FYG5)
  hydrogencarbonate + L-glutamine + 2 ATP + H2O = carbamoyl phosphate + L-glutamate + 2 ADP + phosphate + 2 H(+) [RHEA:18633]
  L-glutamine + H2O = L-glutamate + NH4(+) [RHEA:15889]
Step 1 of 3: carbamoyl-phosphate synthase (glutamine-hydrolyzing) (EC 6.3.5.5); carbamoyl-phosphate synthase (ammonia) (EC 6.3.4.16). Genes: carB (GsuE55_19350, A0A679FKT8), pyrAB (GsuE55_15930, A0A679FLH2)
  hydrogencarbonate + L-glutamine + 2 ATP + H2O = carbamoyl phosphate + L-glutamate + 2 ADP + phosphate + 2 H(+) [RHEA:18633]
  hydrogencarbonate + NH4(+) + 2 ATP = carbamoyl phosphate + 2 ADP + phosphate + 2 H(+) [RHEA:18029]
Step 2 of 3: aspartate carbamoyltransferase (EC 2.1.3.2). Genes: pyrB (GsuE55_15960, A0A679FLH8)
  carbamoyl phosphate + L-aspartate = N-carbamoyl-L-aspartate + phosphate + H(+) [RHEA:20013]
Step 3 of 3: dihydroorotase (EC 3.5.2.3). Genes: pyrC (GsuE55_15950, A0A679FK21)
  (S)-dihydroorotate + H2O = N-carbamoyl-L-aspartate + H(+) [RHEA:24296]

Sub-pathway: orotate from (S)-dihydroorotate (NAD(+) route)
Step 1 of 1: dihydroorotate dehydrogenase (NAD(+)) (EC 1.3.1.14). Genes: pyrD (GsuE55_15910, A0A679FKE4)
  (S)-dihydroorotate + NAD(+) = orotate + NADH + H(+) [RHEA:13513]
  (S)-dihydroorotate + A = orotate + AH2 [RHEA:18073]

Sub-pathway: UMP from orotate
Step 1 of 2: orotate phosphoribosyltransferase (EC 2.4.2.10). Genes: pyrE (GsuE55_15890, A0A679FSN9)
  orotidine 5'-phosphate + diphosphate = orotate + 5-phospho-alpha-D-ribose 1-diphosphate [RHEA:10380]
Step 2 of 2: orotidine-5'-phosphate decarboxylase (EC 4.1.1.23). Genes: pyrF (GsuE55_15900, A0A679FR74)
  orotidine 5'-phosphate + H(+) = UMP + CO2 [RHEA:11596]

Not placed at a step:
Other members. Genes: carA (X5I0X5), pyrK (GsuE55_15920, A0A679FP56)

Pathway: UMP biosynthesis via de novo pathway (pyrimidine metabolism) in Geobacillus subterraneus.
